# Phenazine biosynthesis - Neisseria weaveri
KEGG pathway nwe00405
Organism: Neisseria weaveri (Prokaryotes > Bacteria > Betaproteobacteria > Neisseria)
Projected from a reference pathway through KEGG orthologs, so not all of it need apply to this organism.
Class: Metabolism > Biosynthesis of other secondary metabolites

Reactions
* (5S,6S)-6-Amino-5-hydroxycyclohexa-1,3-diene-1-carboxylate <=> (1R,6S)-6-Amino-5-oxocyclohex-2-ene-1-carboxylate (R09707, EC 5.3.3.17). Catalysed by trans-2,3-dihydro-3-hydroxyanthranilate isomerase: phzF (SAMEA3174300_1973).
* Chorismate => Anthranilate. Chorismate + L-Glutamine <=> Anthranilate + Pyruvate + L-Glutamate (R00986, EC 4.1.3.27). Catalysed by anthranilate synthase component I: trpE (SAMEA3174300_0939); anthranilate synthase component II: trpG (SAMEA3174300_0971).
